A KEGG organism pathway
Organism: Staphylococcus xylosus SMQ-121 (Prokaryotes > Bacteria > Bacilli > Staphylococcus)
Genes are placed on KEGG's reference pathway by orthology. The organism may not use every step.

## Genes
  SXYLSMQ121_1915: Enolase [K01689; EC 4.2.1.11]
  SXYLSMQ121_1530: Polyribonucleotide nucleotidyltransferase [K00962; EC 2.7.7.8]
  SXYLSMQ121_1911: 3'-to-5' exoribonuclease RNase R [K12573; EC 3.1.13.1]
  SXYLSMQ121_0835: Cold-shock DEAD-box protein A [K05592; EC 5.6.2.7]
  SXYLSMQ121_1305: ATP-dependent DNA helicase RecQ [K03654; EC 5.6.2.4]
  SXYLSMQ121_1978: ATP-dependent DNA helicase RecQ [K03654; EC 5.6.2.4]
  SXYLSMQ121_0797: Transcription termination factor Rho [K03628]
  SXYLSMQ121_1518: Hydrolase (HAD superfamily) [K18682; EC 3.1.-.-]
  SXYLSMQ121_1529: Ribonuclease J2 (endoribonuclease in RNA processing) [K12574; EC 3.1.-.-]
  SXYLSMQ121_1704: Ribonuclease J1 (endonuclease and 5' exonuclease) [K12574; EC 3.1.-.-]
  SXYLSMQ121_1106: 6-phosphofructokinase [K00850; EC 2.7.1.11]
  SXYLSMQ121_1213: Chaperone protein DnaK [K04043]
  SXYLSMQ121_0877: Heat shock protein 60 family chaperone GroEL [K04077; EC 5.6.1.7]
  SXYLSMQ121_1497: RNA-binding protein Hfq [K03666]
  SXYLSMQ121_0467: Polyphosphate kinase [K00937; EC 2.7.4.1]

The pathway described above: RNA degradation - Staphylococcus xylosus SMQ-121
KEGG pathway sxl03018
Class: Genetic Information Processing > Folding, sorting and degradation
